Reactions with no subsystem in Eggerthella lenta W1BHI6
Subsystem of AGORA2 Eggerthella lenta W1BHI6, a genome-scale metabolic model of Eggerthella lenta W1BHI6, version 2.01. It holds 14 reactions and 108 genes.

1. ATP synthase (four protons for one ATP) (ATPS4), EC 3.6.3.14
   ADP [cytosol] + 4 proton [extracellular space] + hydrogenphosphate [cytosol] -> ATP [cytosol] + Water [cytosol] + 3 proton [cytosol]
   Genes: unknown gene and (Eggerthella_lenta_W1BHI6.CDS.854 or Eggerthella_lenta_W1BHI6.CDS.854_CDS) and unknown gene and (Eggerthella_lenta_W1BHI6.CDS.856 or Eggerthella_lenta_W1BHI6.CDS.856_CDS) and unknown gene and (Eggerthella_lenta_W1BHI6.CDS.855_CDS or Eggerthella_lenta_W1BHI6.CDS.855) and (Eggerthella_lenta_W1BHI6.CDS.857 or Eggerthella_lenta_W1BHI6.CDS.857_CDS) and (Eggerthella_lenta_W1BHI6.CDS.858_CDS or Eggerthella_lenta_W1BHI6.CDS.858) and unknown gene

2. cytochrome oxidase bd (ubiquinol-8: 2 protons) (CYTBD), EC 1.10.3.14
   2 proton [cytosol] + 0.5 O2 [cytosol] + Ubiquinol-8 [cytosol] -> Water [cytosol] + 2 proton [extracellular space] + Ubiquinone-8 [cytosol]
   Genes: ((Eggerthella_lenta_W1BHI6.CDS.3003 or Eggerthella_lenta_W1BHI6.CDS.3003_CDS) and (Eggerthella_lenta_W1BHI6.CDS.3002 or Eggerthella_lenta_W1BHI6.CDS.3002_CDS)) or unknown genes and (Eggerthella_lenta_W1BHI6.CDS.310_CDS or Eggerthella_lenta_W1BHI6.CDS.310) and unknown gene and (Eggerthella_lenta_W1BHI6.CDS.309_CDS or Eggerthella_lenta_W1BHI6.CDS.309) and unknown gene)

3. cytochrome oxidase bd (menaquinol-8: 2 protons) (CYTBD2), EC 1.10.3.12
   2 proton [cytosol] + Menaquinol 8 [cytosol] + 0.5 O2 [cytosol] -> Water [cytosol] + 2 proton [extracellular space] + Menaquinone 8 [cytosol]
   Genes: (Eggerthella_lenta_W1BHI6.CDS.3002 or Eggerthella_lenta_W1BHI6.CDS.3002_CDS) or (Eggerthella_lenta_W1BHI6.CDS.3003_CDS or Eggerthella_lenta_W1BHI6.CDS.3003)

4. bio1
   0.0030965 10-Formyltetrahydrofolate + 0.0030965 2-Demethylmenaquinone 8 + 0.0030965 5-Methyltetrahydrofolate + 0.0030965 acyl carrier protein + 0.025011 Peptidoglycan polymer (n subunits) + 0.0030965 Adenosylcobalamin + 0.42793 L-alanine + 0.0030965 S-Adenosyl-L-methionine + 0.2467 L-arginine + 0.20083 L-asparagine + 0.20083 L-aspartate + 40.1102 ATP + 0.0030965 calcium(2+) + 0.0030965 Chloride + 0.010648 cardiolipin (tetraoctadecanoyl, n-C18:0) + 0.010648 cardiolipin (14-methyl-hexadecanoyl, anteiso-C17) + 0.010648 cardiolipin (15-methyl-hexadecanoyl, iso-C17) + 0.0030965 Coenzyme A + 0.0030965 Co2+ + 0.084104 CTP + 0.0030965 Cu2+ + 0.076147 L-cysteine + 0.011567 dATP + 0.02047 dCTP + 0.02047 dGTP + DNA replication + 0.011567 dTTP + 0.0030965 Flavin adenine dinucleotide oxidized + 0.0030965 Fe2+ + 0.0030965 Fe3+ + 0.21909 L-glutamine + 0.21909 L-glutamate + 0.50987 Glycine + 0.001806 glycerol teichoic acid (n=45), linked, unsubstituted + 0.001806 glycerol teichoic acid (n=45), linked, D-ala substituted + 0.001806 glycerol teichoic acid (n=45), linked, glucose substituted + 0.0030965 Reduced glutathione + 0.13541 GTP + 35.5403 Water + 0.079264 L-histidine + 0.2418 L-isoleucine + 0.0030965 potassium + 0.37539 L-leucine + 0.28544 L-lysine + 0.1278 L-methionine + 0.0030965 magnesium + 0.0030965 Mn2+ + 0.0030965 Menaquinone 8 + 0.0030965 Nicotinamide adenine dinucleotide + 0.0030965 Nicotinamide adenine dinucleotide phosphate + 0.010648 phosphatidylethanolamine (dioctadecanoyl, n-C18:0) + 0.010648 Phosphatidylethanolamine (14-methyl-hexadecanoyl, anteiso-C17) + 0.010648 Phosphatidylethanolamine (15-methyl-hexadecanoyl, iso-C17) + 0.010648 Phosphatidylglycerol (dioctadecanoyl, n-C18:0) + 0.010648 Phosphatidylglycerol (14-methyl-hexadecanoyl, anteiso-C17) + 0.010648 Phosphatidylglycerol (15-methyl-hexadecanoyl, iso-C17) + 0.15452 L-phenylalanine + 0.0030965 Protoheme + 0.18435 L-proline + Protein biosynthesis + 0.0030965 Putrescine + 0.0030965 Pyridoxal 5-phosphate + 0.0030965 Ubiquinone-8 + 0.0030965 Riboflavin + RNA transcription + 0.17946 L-serine + 0.0030965 Siroheme + 0.0030965 sulfate + 0.0030965 Spermidine + 0.001885 minor teichoic acid (acetylgalactosamine glucose phosphate, n=30) + 0.001806 teichuronic acid (GlcA + GalNac, 45 repeating unit) + 0.0030965 5,6,7,8-Tetrahydrofolate + 0.0030965 Thiamine diphosphate + 0.21107 L-threonine + 0.047202 L-tryptophan + 0.12068 L-tyrosine + 0.025011 Undecaprenyl diphosphate + 0.001806 UDP-D-glucuronate + 0.090832 UTP + 0.35223 L-valine + 0.0030965 Zinc -> 0.025011 Peptidoglycan polymer (n-1 subunits) + 40 ADP + 0.0030965 apoprotein + Produced biomass + 0.0030965 Cobinamide + 0.0030965 5,6-Dimethylbenzimidazole + 40 proton + 39.9969 hydrogenphosphate + 0.48459 Diphosphate  (cytosol)

5. Dimethyl sulfoxide reductase (Menaquinol 8) (DMSOR1), EC 1.8.5.3
   Dimethyl sulfoxide + Menaquinol 8 -> Dimethyl sulfide + Water + Menaquinone 8  (cytosol)
   Genes: (Eggerthella_lenta_W1BHI6.CDS.1235_CDS or Eggerthella_lenta_W1BHI6.CDS.2590_CDS or Eggerthella_lenta_W1BHI6.CDS.2062_CDS or Eggerthella_lenta_W1BHI6.CDS.31 or Eggerthella_lenta_W1BHI6.CDS.2590 or Eggerthella_lenta_W1BHI6.CDS.3030_CDS or Eggerthella_lenta_W1BHI6.CDS.3031_CDS or Eggerthella_lenta_W1BHI6.CDS.3030 or Eggerthella_lenta_W1BHI6.CDS.487 or Eggerthella_lenta_W1BHI6.CDS.1236_CDS or Eggerthella_lenta_W1BHI6.CDS.2472 or Eggerthella_lenta_W1BHI6.CDS.487_CDS or Eggerthella_lenta_W1BHI6.CDS.2472_CDS or Eggerthella_lenta_W1BHI6.CDS.1164_CDS or Eggerthella_lenta_W1BHI6.CDS.1236 or Eggerthella_lenta_W1BHI6.CDS.1164 or Eggerthella_lenta_W1BHI6.CDS.3031 or Eggerthella_lenta_W1BHI6.CDS.2062 or Eggerthella_lenta_W1BHI6.CDS.31_CDS or Eggerthella_lenta_W1BHI6.CDS.1235) and (Eggerthella_lenta_W1BHI6.CDS.30 or Eggerthella_lenta_W1BHI6.CDS.1163_CDS or Eggerthella_lenta_W1BHI6.CDS.1234 or Eggerthella_lenta_W1BHI6.CDS.2063_CDS or Eggerthella_lenta_W1BHI6.CDS.2473_CDS or Eggerthella_lenta_W1BHI6.CDS.3029 or Eggerthella_lenta_W1BHI6.CDS.3029_CDS or Eggerthella_lenta_W1BHI6.CDS.2063 or Eggerthella_lenta_W1BHI6.CDS.30_CDS or Eggerthella_lenta_W1BHI6.CDS.1234_CDS or Eggerthella_lenta_W1BHI6.CDS.1163 or Eggerthella_lenta_W1BHI6.CDS.2473) and (Eggerthella_lenta_W1BHI6.CDS.2031_CDS or Eggerthella_lenta_W1BHI6.CDS.1574_CDS or Eggerthella_lenta_W1BHI6.CDS.1997 or Eggerthella_lenta_W1BHI6.CDS.1540 or Eggerthella_lenta_W1BHI6.CDS.1212_CDS or Eggerthella_lenta_W1BHI6.CDS.2642 or Eggerthella_lenta_W1BHI6.CDS.1568 or Eggerthella_lenta_W1BHI6.CDS.1574 or Eggerthella_lenta_W1BHI6.CDS.1568_CDS or Eggerthella_lenta_W1BHI6.CDS.1165_CDS or Eggerthella_lenta_W1BHI6.CDS.33_CDS or Eggerthella_lenta_W1BHI6.CDS.2471_CDS or Eggerthella_lenta_W1BHI6.CDS.1580 or Eggerthella_lenta_W1BHI6.CDS.3020 or Eggerthella_lenta_W1BHI6.CDS.3033_CDS or Eggerthella_lenta_W1BHI6.CDS.1165 or Eggerthella_lenta_W1BHI6.CDS.1580_CDS or Eggerthella_lenta_W1BHI6.CDS.33 or Eggerthella_lenta_W1BHI6.CDS.1237_CDS or Eggerthella_lenta_W1BHI6.CDS.1166_CDS or Eggerthella_lenta_W1BHI6.CDS.1585 or Eggerthella_lenta_W1BHI6.CDS.2642_CDS or Eggerthella_lenta_W1BHI6.CDS.1540_CDS or Eggerthella_lenta_W1BHI6.CDS.1237 or Eggerthella_lenta_W1BHI6.CDS.3020_CDS or Eggerthella_lenta_W1BHI6.CDS.2471 or Eggerthella_lenta_W1BHI6.CDS.2031 or Eggerthella_lenta_W1BHI6.CDS.1024 or Eggerthella_lenta_W1BHI6.CDS.1585_CDS or Eggerthella_lenta_W1BHI6.CDS.1024_CDS or Eggerthella_lenta_W1BHI6.CDS.1997_CDS or Eggerthella_lenta_W1BHI6.CDS.1212 or Eggerthella_lenta_W1BHI6.CDS.1166 or Eggerthella_lenta_W1BHI6.CDS.3033)

6. Dimethyl sulfoxide reductase (Demethylmenaquinol 8) (DMSOR2), EC 1.8.5.3
   2-Demethylmenaquinol 8 + Dimethyl sulfoxide -> 2-Demethylmenaquinone 8 + Dimethyl sulfide + Water  (cytosol)
   Genes: (Eggerthella_lenta_W1BHI6.CDS.2471 or Eggerthella_lenta_W1BHI6.CDS.3020_CDS or Eggerthella_lenta_W1BHI6.CDS.1166_CDS or Eggerthella_lenta_W1BHI6.CDS.1237_CDS or Eggerthella_lenta_W1BHI6.CDS.1237 or Eggerthella_lenta_W1BHI6.CDS.1540_CDS or Eggerthella_lenta_W1BHI6.CDS.1585 or Eggerthella_lenta_W1BHI6.CDS.2642_CDS or Eggerthella_lenta_W1BHI6.CDS.1997_CDS or Eggerthella_lenta_W1BHI6.CDS.3033 or Eggerthella_lenta_W1BHI6.CDS.1166 or Eggerthella_lenta_W1BHI6.CDS.1212 or Eggerthella_lenta_W1BHI6.CDS.2031 or Eggerthella_lenta_W1BHI6.CDS.1024 or Eggerthella_lenta_W1BHI6.CDS.1024_CDS or Eggerthella_lenta_W1BHI6.CDS.1585_CDS or Eggerthella_lenta_W1BHI6.CDS.1212_CDS or Eggerthella_lenta_W1BHI6.CDS.2642 or Eggerthella_lenta_W1BHI6.CDS.1574 or Eggerthella_lenta_W1BHI6.CDS.1568 or Eggerthella_lenta_W1BHI6.CDS.1574_CDS or Eggerthella_lenta_W1BHI6.CDS.1997 or Eggerthella_lenta_W1BHI6.CDS.2031_CDS or Eggerthella_lenta_W1BHI6.CDS.1540 or Eggerthella_lenta_W1BHI6.CDS.1580_CDS or Eggerthella_lenta_W1BHI6.CDS.1165 or Eggerthella_lenta_W1BHI6.CDS.3033_CDS or Eggerthella_lenta_W1BHI6.CDS.33 or Eggerthella_lenta_W1BHI6.CDS.1165_CDS or Eggerthella_lenta_W1BHI6.CDS.1568_CDS or Eggerthella_lenta_W1BHI6.CDS.2471_CDS or Eggerthella_lenta_W1BHI6.CDS.33_CDS or Eggerthella_lenta_W1BHI6.CDS.1580 or Eggerthella_lenta_W1BHI6.CDS.3020) and (Eggerthella_lenta_W1BHI6.CDS.487_CDS or Eggerthella_lenta_W1BHI6.CDS.1236_CDS or Eggerthella_lenta_W1BHI6.CDS.2472 or Eggerthella_lenta_W1BHI6.CDS.487 or Eggerthella_lenta_W1BHI6.CDS.3030 or Eggerthella_lenta_W1BHI6.CDS.3031_CDS or Eggerthella_lenta_W1BHI6.CDS.3030_CDS or Eggerthella_lenta_W1BHI6.CDS.31 or Eggerthella_lenta_W1BHI6.CDS.2590 or Eggerthella_lenta_W1BHI6.CDS.2590_CDS or Eggerthella_lenta_W1BHI6.CDS.2062_CDS or Eggerthella_lenta_W1BHI6.CDS.1235_CDS or Eggerthella_lenta_W1BHI6.CDS.1235 or Eggerthella_lenta_W1BHI6.CDS.31_CDS or Eggerthella_lenta_W1BHI6.CDS.2062 or Eggerthella_lenta_W1BHI6.CDS.3031 or Eggerthella_lenta_W1BHI6.CDS.1164 or Eggerthella_lenta_W1BHI6.CDS.1236 or Eggerthella_lenta_W1BHI6.CDS.1164_CDS or Eggerthella_lenta_W1BHI6.CDS.2472_CDS) and (Eggerthella_lenta_W1BHI6.CDS.1234_CDS or Eggerthella_lenta_W1BHI6.CDS.30_CDS or Eggerthella_lenta_W1BHI6.CDS.2473 or Eggerthella_lenta_W1BHI6.CDS.1163 or Eggerthella_lenta_W1BHI6.CDS.3029_CDS or Eggerthella_lenta_W1BHI6.CDS.3029 or Eggerthella_lenta_W1BHI6.CDS.2063 or Eggerthella_lenta_W1BHI6.CDS.2473_CDS or Eggerthella_lenta_W1BHI6.CDS.2063_CDS or Eggerthella_lenta_W1BHI6.CDS.1234 or Eggerthella_lenta_W1BHI6.CDS.30 or Eggerthella_lenta_W1BHI6.CDS.1163_CDS)

7. formate dehydrogenase (quinone-8: 2 protons) (FDH2), EC 1.1.5.6
   Formate [cytosol] + 3 proton [cytosol] + Ubiquinone-8 [cytosol] -> Carbon dioxide [cytosol] + 2 proton [extracellular space] + Ubiquinol-8 [cytosol]
   Genes: unknown genes and (Eggerthella_lenta_W1BHI6.CDS.1377_CDS or Eggerthella_lenta_W1BHI6.CDS.1377) and unknown gene and (Eggerthella_lenta_W1BHI6.CDS.485_CDS or Eggerthella_lenta_W1BHI6.CDS.486_CDS or Eggerthella_lenta_W1BHI6.CDS.485 or Eggerthella_lenta_W1BHI6.CDS.486)

8. flavin reductase (NAD) (FLVRx), EC 1.5.1.36, 1.5.1.41
   proton + Nicotinamide adenine dinucleotide - reduced + Riboflavin -> Nicotinamide adenine dinucleotide + Reduced riboflavin  (cytosol)
   Genes: Eggerthella_lenta_W1BHI6.CDS.1375_CDS or Eggerthella_lenta_W1BHI6.CDS.1375

9. hydrogenase (ubiquinone-8: 2 protons) (HYD1), EC 1.12.99.6
   Hydrogen [cytosol] + 2 proton [cytosol] + Ubiquinone-8 [cytosol] -> 2 proton [extracellular space] + Ubiquinol-8 [cytosol]
   Genes: unknown genes and (Eggerthella_lenta_W1BHI6.CDS.3002 or Eggerthella_lenta_W1BHI6.CDS.3002_CDS) and unknown gene

10. Nitrate reductase (Ubiquinol-8) (NO3R1), EC 1.7.99.4
   2 proton [cytosol] + Nitrate [cytosol] + Ubiquinol-8 [cytosol] -> Water [cytosol] + 2 proton [extracellular space] + Nitrite [cytosol] + Ubiquinone-8 [cytosol]
   Genes: (Eggerthella_lenta_W1BHI6.CDS.422_CDS or Eggerthella_lenta_W1BHI6.CDS.422) or ((Eggerthella_lenta_W1BHI6.CDS.423_CDS or Eggerthella_lenta_W1BHI6.CDS.423) and unknown genes and (Eggerthella_lenta_W1BHI6.CDS.1939_CDS or Eggerthella_lenta_W1BHI6.CDS.419 or Eggerthella_lenta_W1BHI6.CDS.2640_CDS or Eggerthella_lenta_W1BHI6.CDS.1209 or Eggerthella_lenta_W1BHI6.CDS.1939 or Eggerthella_lenta_W1BHI6.CDS.1209_CDS or Eggerthella_lenta_W1BHI6.CDS.2640 or Eggerthella_lenta_W1BHI6.CDS.419_CDS or Eggerthella_lenta_W1BHI6.CDS.3024 or Eggerthella_lenta_W1BHI6.CDS.3024_CDS))

11. Cytochrome c nitrite reductase (NTRIR5), EC 1.7.2.2
   6 Ferricytochrome c + 2 Water + Ammonium <-> 6 Ferrocytochrome C + 8 proton + Nitrite  (cytosol)
   Genes: Eggerthella_lenta_W1BHI6.CDS.1766_CDS or Eggerthella_lenta_W1BHI6.CDS.1766

12. Nitrate reductase (Menaquinol-8) (NO3R2), EC 1.7.99.4
   2 proton [cytosol] + Menaquinol 8 [cytosol] + Nitrate [cytosol] -> Water [cytosol] + 2 proton [extracellular space] + Menaquinone 8 [cytosol] + Nitrite [cytosol]
   Genes: Eggerthella_lenta_W1BHI6.CDS.422_CDS or Eggerthella_lenta_W1BHI6.CDS.422

13. Trimethylamine N-oxide reductase (menaquinol 8) (TMAOR1), EC 1.6.6.9
   proton + Menaquinol 8 + Trimethylamine N-oxide -> Water + Menaquinone 8 + trimethylamine  (cytosol)
   Genes: (Eggerthella_lenta_W1BHI6.CDS.1237 or Eggerthella_lenta_W1BHI6.CDS.1585 or Eggerthella_lenta_W1BHI6.CDS.2642_CDS or Eggerthella_lenta_W1BHI6.CDS.1540_CDS or Eggerthella_lenta_W1BHI6.CDS.1166_CDS or Eggerthella_lenta_W1BHI6.CDS.1237_CDS or Eggerthella_lenta_W1BHI6.CDS.3020_CDS or Eggerthella_lenta_W1BHI6.CDS.2471 or Eggerthella_lenta_W1BHI6.CDS.1585_CDS or Eggerthella_lenta_W1BHI6.CDS.1024_CDS or Eggerthella_lenta_W1BHI6.CDS.1024 or Eggerthella_lenta_W1BHI6.CDS.2031 or Eggerthella_lenta_W1BHI6.CDS.1166 or Eggerthella_lenta_W1BHI6.CDS.3033 or Eggerthella_lenta_W1BHI6.CDS.1212 or Eggerthella_lenta_W1BHI6.CDS.1997_CDS or Eggerthella_lenta_W1BHI6.CDS.1540 or Eggerthella_lenta_W1BHI6.CDS.1574_CDS or Eggerthella_lenta_W1BHI6.CDS.1997 or Eggerthella_lenta_W1BHI6.CDS.2031_CDS or Eggerthella_lenta_W1BHI6.CDS.1574 or Eggerthella_lenta_W1BHI6.CDS.1568 or Eggerthella_lenta_W1BHI6.CDS.1212_CDS or Eggerthella_lenta_W1BHI6.CDS.2642 or Eggerthella_lenta_W1BHI6.CDS.2471_CDS or Eggerthella_lenta_W1BHI6.CDS.33_CDS or Eggerthella_lenta_W1BHI6.CDS.3020 or Eggerthella_lenta_W1BHI6.CDS.1580 or Eggerthella_lenta_W1BHI6.CDS.1568_CDS or Eggerthella_lenta_W1BHI6.CDS.1165_CDS or Eggerthella_lenta_W1BHI6.CDS.33 or Eggerthella_lenta_W1BHI6.CDS.1580_CDS or Eggerthella_lenta_W1BHI6.CDS.3033_CDS or Eggerthella_lenta_W1BHI6.CDS.1165) and (Eggerthella_lenta_W1BHI6.CDS.3030_CDS or Eggerthella_lenta_W1BHI6.CDS.3031_CDS or Eggerthella_lenta_W1BHI6.CDS.2590_CDS or Eggerthella_lenta_W1BHI6.CDS.2062_CDS or Eggerthella_lenta_W1BHI6.CDS.1235_CDS or Eggerthella_lenta_W1BHI6.CDS.31 or Eggerthella_lenta_W1BHI6.CDS.2590 or Eggerthella_lenta_W1BHI6.CDS.487_CDS or Eggerthella_lenta_W1BHI6.CDS.3030 or Eggerthella_lenta_W1BHI6.CDS.1236_CDS or Eggerthella_lenta_W1BHI6.CDS.2472 or Eggerthella_lenta_W1BHI6.CDS.487 or Eggerthella_lenta_W1BHI6.CDS.1236 or Eggerthella_lenta_W1BHI6.CDS.1164 or Eggerthella_lenta_W1BHI6.CDS.2472_CDS or Eggerthella_lenta_W1BHI6.CDS.1164_CDS or Eggerthella_lenta_W1BHI6.CDS.2062 or Eggerthella_lenta_W1BHI6.CDS.1235 or Eggerthella_lenta_W1BHI6.CDS.31_CDS or Eggerthella_lenta_W1BHI6.CDS.3031) and (Eggerthella_lenta_W1BHI6.CDS.1234 or Eggerthella_lenta_W1BHI6.CDS.1163_CDS or Eggerthella_lenta_W1BHI6.CDS.30 or Eggerthella_lenta_W1BHI6.CDS.2473_CDS or Eggerthella_lenta_W1BHI6.CDS.2063_CDS or Eggerthella_lenta_W1BHI6.CDS.3029_CDS or Eggerthella_lenta_W1BHI6.CDS.3029 or Eggerthella_lenta_W1BHI6.CDS.2063 or Eggerthella_lenta_W1BHI6.CDS.2473 or Eggerthella_lenta_W1BHI6.CDS.1163 or Eggerthella_lenta_W1BHI6.CDS.1234_CDS or Eggerthella_lenta_W1BHI6.CDS.30_CDS)

14. Trimethylamine N-oxide reductase (demethylmenaquinol 8) (TMAOR2), EC 1.6.6.9
   2-Demethylmenaquinol 8 + proton + Trimethylamine N-oxide -> 2-Demethylmenaquinone 8 + Water + trimethylamine  (cytosol)
   Genes: (Eggerthella_lenta_W1BHI6.CDS.1574_CDS or Eggerthella_lenta_W1BHI6.CDS.1997 or Eggerthella_lenta_W1BHI6.CDS.2031_CDS or Eggerthella_lenta_W1BHI6.CDS.1540 or Eggerthella_lenta_W1BHI6.CDS.2642 or Eggerthella_lenta_W1BHI6.CDS.1212_CDS or Eggerthella_lenta_W1BHI6.CDS.1574 or Eggerthella_lenta_W1BHI6.CDS.1568 or Eggerthella_lenta_W1BHI6.CDS.1165_CDS or Eggerthella_lenta_W1BHI6.CDS.1568_CDS or Eggerthella_lenta_W1BHI6.CDS.2471_CDS or Eggerthella_lenta_W1BHI6.CDS.1580 or Eggerthella_lenta_W1BHI6.CDS.33_CDS or Eggerthella_lenta_W1BHI6.CDS.3020 or Eggerthella_lenta_W1BHI6.CDS.1580_CDS or Eggerthella_lenta_W1BHI6.CDS.1165 or Eggerthella_lenta_W1BHI6.CDS.3033_CDS or Eggerthella_lenta_W1BHI6.CDS.33 or Eggerthella_lenta_W1BHI6.CDS.1166_CDS or Eggerthella_lenta_W1BHI6.CDS.1237_CDS or Eggerthella_lenta_W1BHI6.CDS.1237 or Eggerthella_lenta_W1BHI6.CDS.1540_CDS or Eggerthella_lenta_W1BHI6.CDS.2642_CDS or Eggerthella_lenta_W1BHI6.CDS.1585 or Eggerthella_lenta_W1BHI6.CDS.2471 or Eggerthella_lenta_W1BHI6.CDS.3020_CDS or Eggerthella_lenta_W1BHI6.CDS.1024 or Eggerthella_lenta_W1BHI6.CDS.2031 or Eggerthella_lenta_W1BHI6.CDS.1024_CDS or Eggerthella_lenta_W1BHI6.CDS.1585_CDS or Eggerthella_lenta_W1BHI6.CDS.1997_CDS or Eggerthella_lenta_W1BHI6.CDS.3033 or Eggerthella_lenta_W1BHI6.CDS.1166 or Eggerthella_lenta_W1BHI6.CDS.1212) and (Eggerthella_lenta_W1BHI6.CDS.487_CDS or Eggerthella_lenta_W1BHI6.CDS.3030 or Eggerthella_lenta_W1BHI6.CDS.1236_CDS or Eggerthella_lenta_W1BHI6.CDS.2472 or Eggerthella_lenta_W1BHI6.CDS.487 or Eggerthella_lenta_W1BHI6.CDS.3030_CDS or Eggerthella_lenta_W1BHI6.CDS.3031_CDS or Eggerthella_lenta_W1BHI6.CDS.2590_CDS or Eggerthella_lenta_W1BHI6.CDS.2062_CDS or Eggerthella_lenta_W1BHI6.CDS.1235_CDS or Eggerthella_lenta_W1BHI6.CDS.2590 or Eggerthella_lenta_W1BHI6.CDS.31 or Eggerthella_lenta_W1BHI6.CDS.2062 or Eggerthella_lenta_W1BHI6.CDS.1235 or Eggerthella_lenta_W1BHI6.CDS.31_CDS or Eggerthella_lenta_W1BHI6.CDS.3031 or Eggerthella_lenta_W1BHI6.CDS.1236 or Eggerthella_lenta_W1BHI6.CDS.1164 or Eggerthella_lenta_W1BHI6.CDS.2472_CDS or Eggerthella_lenta_W1BHI6.CDS.1164_CDS) and (Eggerthella_lenta_W1BHI6.CDS.3029_CDS or Eggerthella_lenta_W1BHI6.CDS.2063 or Eggerthella_lenta_W1BHI6.CDS.3029 or Eggerthella_lenta_W1BHI6.CDS.2473 or Eggerthella_lenta_W1BHI6.CDS.1163 or Eggerthella_lenta_W1BHI6.CDS.30_CDS or Eggerthella_lenta_W1BHI6.CDS.1234_CDS or Eggerthella_lenta_W1BHI6.CDS.30 or Eggerthella_lenta_W1BHI6.CDS.1163_CDS or Eggerthella_lenta_W1BHI6.CDS.1234 or Eggerthella_lenta_W1BHI6.CDS.2063_CDS or Eggerthella_lenta_W1BHI6.CDS.2473_CDS)

Genes: Eggerthella_lenta_W1BHI6.CDS.854, Eggerthella_lenta_W1BHI6.CDS.854_CDS, Eggerthella_lenta_W1BHI6.CDS.856, Eggerthella_lenta_W1BHI6.CDS.856_CDS, Eggerthella_lenta_W1BHI6.CDS.855_CDS, Eggerthella_lenta_W1BHI6.CDS.855, Eggerthella_lenta_W1BHI6.CDS.857, Eggerthella_lenta_W1BHI6.CDS.857_CDS, Eggerthella_lenta_W1BHI6.CDS.858_CDS, Eggerthella_lenta_W1BHI6.CDS.858, Eggerthella_lenta_W1BHI6.CDS.3003, Eggerthella_lenta_W1BHI6.CDS.3003_CDS, Eggerthella_lenta_W1BHI6.CDS.3002, Eggerthella_lenta_W1BHI6.CDS.3002_CDS, Eggerthella_lenta_W1BHI6.CDS.310_CDS, Eggerthella_lenta_W1BHI6.CDS.310, Eggerthella_lenta_W1BHI6.CDS.309_CDS, Eggerthella_lenta_W1BHI6.CDS.309, Eggerthella_lenta_W1BHI6.CDS.1235_CDS, Eggerthella_lenta_W1BHI6.CDS.2590_CDS, Eggerthella_lenta_W1BHI6.CDS.2062_CDS, Eggerthella_lenta_W1BHI6.CDS.31, Eggerthella_lenta_W1BHI6.CDS.2590, Eggerthella_lenta_W1BHI6.CDS.3030_CDS, Eggerthella_lenta_W1BHI6.CDS.3031_CDS, Eggerthella_lenta_W1BHI6.CDS.3030, Eggerthella_lenta_W1BHI6.CDS.487, Eggerthella_lenta_W1BHI6.CDS.1236_CDS, Eggerthella_lenta_W1BHI6.CDS.2472, Eggerthella_lenta_W1BHI6.CDS.487_CDS, Eggerthella_lenta_W1BHI6.CDS.2472_CDS, Eggerthella_lenta_W1BHI6.CDS.1164_CDS, Eggerthella_lenta_W1BHI6.CDS.1236, Eggerthella_lenta_W1BHI6.CDS.1164, Eggerthella_lenta_W1BHI6.CDS.3031, Eggerthella_lenta_W1BHI6.CDS.2062, Eggerthella_lenta_W1BHI6.CDS.31_CDS, Eggerthella_lenta_W1BHI6.CDS.1235, Eggerthella_lenta_W1BHI6.CDS.30, Eggerthella_lenta_W1BHI6.CDS.1163_CDS, Eggerthella_lenta_W1BHI6.CDS.1234, Eggerthella_lenta_W1BHI6.CDS.2063_CDS, Eggerthella_lenta_W1BHI6.CDS.2473_CDS, Eggerthella_lenta_W1BHI6.CDS.3029, Eggerthella_lenta_W1BHI6.CDS.3029_CDS, Eggerthella_lenta_W1BHI6.CDS.2063, Eggerthella_lenta_W1BHI6.CDS.30_CDS, Eggerthella_lenta_W1BHI6.CDS.1234_CDS, Eggerthella_lenta_W1BHI6.CDS.1163, Eggerthella_lenta_W1BHI6.CDS.2473, Eggerthella_lenta_W1BHI6.CDS.2031_CDS, Eggerthella_lenta_W1BHI6.CDS.1574_CDS, Eggerthella_lenta_W1BHI6.CDS.1997, Eggerthella_lenta_W1BHI6.CDS.1540, Eggerthella_lenta_W1BHI6.CDS.1212_CDS, Eggerthella_lenta_W1BHI6.CDS.2642, Eggerthella_lenta_W1BHI6.CDS.1568, Eggerthella_lenta_W1BHI6.CDS.1574, Eggerthella_lenta_W1BHI6.CDS.1568_CDS, Eggerthella_lenta_W1BHI6.CDS.1165_CDS, Eggerthella_lenta_W1BHI6.CDS.33_CDS, Eggerthella_lenta_W1BHI6.CDS.2471_CDS, Eggerthella_lenta_W1BHI6.CDS.1580, Eggerthella_lenta_W1BHI6.CDS.3020, Eggerthella_lenta_W1BHI6.CDS.3033_CDS, Eggerthella_lenta_W1BHI6.CDS.1165, Eggerthella_lenta_W1BHI6.CDS.1580_CDS, Eggerthella_lenta_W1BHI6.CDS.33, Eggerthella_lenta_W1BHI6.CDS.1237_CDS, Eggerthella_lenta_W1BHI6.CDS.1166_CDS, Eggerthella_lenta_W1BHI6.CDS.1585, Eggerthella_lenta_W1BHI6.CDS.2642_CDS, Eggerthella_lenta_W1BHI6.CDS.1540_CDS, Eggerthella_lenta_W1BHI6.CDS.1237, Eggerthella_lenta_W1BHI6.CDS.3020_CDS, Eggerthella_lenta_W1BHI6.CDS.2471, Eggerthella_lenta_W1BHI6.CDS.2031, Eggerthella_lenta_W1BHI6.CDS.1024, Eggerthella_lenta_W1BHI6.CDS.1585_CDS, Eggerthella_lenta_W1BHI6.CDS.1024_CDS, Eggerthella_lenta_W1BHI6.CDS.1997_CDS, Eggerthella_lenta_W1BHI6.CDS.1212, Eggerthella_lenta_W1BHI6.CDS.1166, Eggerthella_lenta_W1BHI6.CDS.3033, Eggerthella_lenta_W1BHI6.CDS.1377_CDS, Eggerthella_lenta_W1BHI6.CDS.1377, Eggerthella_lenta_W1BHI6.CDS.485_CDS, Eggerthella_lenta_W1BHI6.CDS.486_CDS, Eggerthella_lenta_W1BHI6.CDS.485, Eggerthella_lenta_W1BHI6.CDS.486, Eggerthella_lenta_W1BHI6.CDS.1375_CDS, Eggerthella_lenta_W1BHI6.CDS.1375, Eggerthella_lenta_W1BHI6.CDS.422_CDS, Eggerthella_lenta_W1BHI6.CDS.422, Eggerthella_lenta_W1BHI6.CDS.423_CDS, Eggerthella_lenta_W1BHI6.CDS.423, Eggerthella_lenta_W1BHI6.CDS.1939_CDS, Eggerthella_lenta_W1BHI6.CDS.419, Eggerthella_lenta_W1BHI6.CDS.2640_CDS, Eggerthella_lenta_W1BHI6.CDS.1209, Eggerthella_lenta_W1BHI6.CDS.1939, Eggerthella_lenta_W1BHI6.CDS.1209_CDS, Eggerthella_lenta_W1BHI6.CDS.2640, Eggerthella_lenta_W1BHI6.CDS.419_CDS, Eggerthella_lenta_W1BHI6.CDS.3024, Eggerthella_lenta_W1BHI6.CDS.3024_CDS, Eggerthella_lenta_W1BHI6.CDS.1766_CDS, Eggerthella_lenta_W1BHI6.CDS.1766